# CD44
Organism: Equus caballus
Protein name: CD44 antigen

Receptors in cell-cell communication lists:
- SELE (E-selectin): listed by ConnectomeDB2025; inferred from the human pair; PMID 11402070, 29777742